A KEGG organism pathway
Organism: Bombus huntii (Hunt bumble bee) (Eukaryotes > Animals > Insects > Hymenoptera)
Derived from the reference map by orthology, which does not show that the pathway is active here.

Reactions:
* Thiamin monophosphate => Thiamine. Thiamin monophosphate + H2O <=> Thiamine + Orthophosphate (R02135, EC 3.1.3.1, 3.1.3.2). Catalysed by alkaline phosphatase: 126868931, 126870835, 126873381; low molecular weight phosphotyrosine protein phosphatase: 126868972, 126868973.
* Thiamine => Thiamin diphosphate. ATP + Thiamine <=> AMP + Thiamin diphosphate (R00619, EC 2.7.6.2). Catalysed by thiamine pyrophosphokinase: 126869795.
* Thiamin diphosphate => Thiamin monophosphate. Thiamin diphosphate + H2O <=> Thiamin monophosphate + Orthophosphate (R00615, EC 3.6.1.15). Catalysed by nucleoside-triphosphatase: 126875250.
* Thiamin diphosphate => Thiamin triphosphate. Thiamin diphosphate + ADP <=> Thiamin triphosphate + AMP (R11319, EC 2.7.4.3). Catalysed by adenylate kinase: 126864508, Ak2 (126866212), Ak1 (126869759), 126877025.
* [Enzyme]-cysteine + L-Cysteine => [Enzyme]-S-sulfanylcysteine. [Enzyme]-cysteine + L-Cysteine <=> [Enzyme]-S-sulfanylcysteine + L-Alanine (R07460, EC 2.8.1.7). Catalysed by cysteine desulfurase: Nfs1 (126872557).

This pathway is Thiamine metabolism - Bombus huntii (Hunt bumble bee).
KEGG pathway bhun00730
Class: Metabolism > Metabolism of cofactors and vitamins
